Pathway: Glyoxylate and dicarboxylate metabolism - Zerene cesonia (dogface butterfly)
KEGG pathway zce00630
Organism: Zerene cesonia (dogface butterfly) (Eukaryotes > Animals > Insects > Lepidoptera)
Derived from the reference map by orthology, which does not show that the pathway is active here.
Class: Metabolism > Carbohydrate metabolism

## Photorespiration (module M00532, partly present)
1) D-Ribulose 1,5-bisphosphate => 2-Phosphoglycolate + 3-Phospho-D-glycerate. Reaction R03140. No gene is listed for this step.
2) 2-Phosphoglycolate => Glycolate. 2-Phosphoglycolate + H2O <=> Glycolate + Orthophosphate (R01334, EC 3.1.3.18). Catalysed by phosphoglycolate phosphatase: 119828287.
3) Glycolate + Oxygen <=> Glyoxylate + Hydrogen peroxide. Reaction R00475. No gene is listed for this step.
4) Hydrogen peroxide => Oxygen. 2 Hydrogen peroxide <=> Oxygen + 2 H2O (R00009, EC 1.11.1.6). Catalysed by catalase: 119831335, 119831336, 119831427, Cat (119835476), 119835961, 119838087, 119838088, 119840234, 119840237.
5) From the product of step 3: Glyoxylate + L-Glutamate => 2-Oxoglutarate + Glycine. Glycine + 2-Oxoglutarate <=> Glyoxylate + L-Glutamate (R00372, EC 2.6.1.44). Catalysed by alanine-glyoxylate transaminase / (R)-3-amino-2-methylpropionate-pyruvate transaminase: 119840696; alanine-glyoxylate transaminase / serine-glyoxylate transaminase / serine-pyruvate transaminase: Agxt (119830950).
Alternative to step 5: Glyoxylate => Glycine. L-Alanine + Glyoxylate <=> Pyruvate + Glycine (R00369, EC 2.6.1.44). Catalysed by alanine-glyoxylate transaminase / (R)-3-amino-2-methylpropionate-pyruvate transaminase: 119840696; alanine-glyoxylate transaminase / serine-glyoxylate transaminase / serine-pyruvate transaminase: Agxt.
6) Glycine => L-Serine. 5,10-Methylenetetrahydrofolate + Glycine + H2O <=> Tetrahydrofolate + L-Serine (R00945, EC 2.1.2.1). Catalysed by glycine hydroxymethyltransferase: Shmt (119832566).
7) L-Serine + Glyoxylate <=> Hydroxypyruvate + Glycine (R00588, EC 2.6.1.45). Catalysed by alanine-glyoxylate transaminase / serine-glyoxylate transaminase / serine-pyruvate transaminase: Agxt.
8) Hydroxypyruvate => D-Glycerate. D-Glycerate + NAD+ <=> Hydroxypyruvate + NADH + H+ (R01388, EC 1.1.1.81). Catalysed by glyoxylate/hydroxypyruvate reductase: 119839927, 119840013, 119840208, 119840211. Alternatively: D-Glycerate + NADP+ <=> Hydroxypyruvate + NADPH + H+ (R01392, EC 1.1.1.79, 1.1.1.81). Catalysed by glyoxylate/hydroxypyruvate reductase: 119839927, 119840013, 119840208, 119840211.
9) D-Glycerate => 3-Phospho-D-glycerate. Reaction R01514. No gene is listed for this step.
10) From the product of step 7: Glycine => Ammonia. Glycine + Tetrahydrofolate + NAD+ <=> 5,10-Methylenetetrahydrofolate + Ammonia + CO2 + NADH + H+ (R01221, EC 1.4.1.27). Catalysed by glycine cleavage system P protein (glycine dehydrogenase): 119831298; glycine cleavage system T protein (aminomethyltransferase): 119828910; glycine cleavage system H protein: 119835645, 119840823.

## Glyoxylate cycle (module M00012, partly present)
1) Acetyl-CoA + Oxaloacetate <=> Citrate. Citrate + CoA <=> Acetyl-CoA + H2O + Oxaloacetate (R00351, EC 2.3.3.1). Catalysed by citrate synthase: kdn (119835464).
2) Citrate <=> cis-Aconitate. Citrate <=> cis-Aconitate + H2O (R01325, EC 4.2.1.3). Catalysed by aconitate hydratase: mAcon1 (119832153), 119839254.
3) cis-Aconitate <=> Isocitrate. Isocitrate <=> cis-Aconitate + H2O (R01900, EC 4.2.1.3). Catalysed by aconitate hydratase: mAcon1, 119839254.
4) Isocitrate => Glyoxylate. Reaction R00479. No gene is listed for this step.
5) Acetyl-CoA + Glyoxylate => (S)-Malate. Reaction R00472 or R00473 then R10612. No gene is listed for this step.
6) (S)-Malate <=> Oxaloacetate. (S)-Malate + NAD+ <=> Oxaloacetate + NADH + H+ (R00342, EC 1.1.1.37). Catalysed by malate dehydrogenase: Mdh1 (119834232); malate dehydrogenase: 119830935, 119833351, Mdh2 (119833401), 119833557, 119834286.

## Further reactions
Acetyl-CoA => Acetoacetyl-CoA. 2 Acetyl-CoA <=> CoA + Acetoacetyl-CoA (R00238, EC 2.3.1.9). Catalysed by acetyl-CoA C-acetyltransferase: Acat1 (119834128), 119836151.
Glycolate <=> Glyoxylate. Glycolate + NADP+ <=> Glyoxylate + NADPH + H+ (R00465, EC 1.1.1.79). Catalysed by glyoxylate/hydroxypyruvate reductase: 119839927, 119840013, 119840208, 119840211.
L-Glutamate => L-Glutamine. ATP + L-Glutamate + Ammonia <=> ADP + Orthophosphate + L-Glutamine (R00253, EC 6.3.1.2). Catalysed by glutamine synthetase: 119831417, 119834828, 119834829, 119835457, 119835626.
Hydroxypyruvate <=> 2-Hydroxy-3-oxopropanoate (R01394, EC 5.3.1.22). Catalysed by hydroxypyruvate isomerase: Gip (119828960).
D-Glycerate => 2-Phospho-D-glycerate. D-Glycerate + ATP <=> 2-Phospho-D-glycerate + ADP (R08572, EC 2.7.1.165). Catalysed by glycerate 2-kinase: 119837929.
Acetate => Acetyl-CoA. ATP + Acetate + CoA <=> AMP + Diphosphate + Acetyl-CoA (R00235, EC 6.2.1.1). Catalysed by acetyl-CoA synthetase: AcCoAS (119835481).
N-Formylderivatives => Formate. L-Formylkynurenine + H2O <=> Formate + L-Kynurenine (R01959, EC 3.5.1.9). Catalysed by arylformamidase: 119829948.

## Compounds on the reference map, across all species
Oxygen; CO2; Ammonia; Pyruvate; Acetyl-CoA; L-Glutamate; 2-Oxoglutarate; Hydrogen peroxide; Acetate; Oxaloacetate; Glycine; Succinate; Glyoxylate; L-Aspartate; Formate; L-Glutamine; L-Serine; Succinyl-CoA; Propanoyl-CoA; Glycerone phosphate; Butanoyl-CoA; (S)-Malate; Citrate; Glycolate; Hydroxypyruvate; 3-Phospho-D-glycerate; Oxalate; D-Glycerate; Glycolaldehyde; Isocitrate; Oxalyl-CoA; Acetoacetyl-CoA; cis-Aconitate; meso-Tartaric acid; 2-Phospho-D-glycerate; (S)-Methylmalonyl-CoA; Formyl-CoA; Crotonoyl-CoA; Pentanoyl-CoA; (R,R)-Tartaric acid; Dihydroxyfumarate; 2-Phosphoglycolate; 4-Hydroxy-2-oxoglutarate; 2-Hydroxy-3-oxopropanoate; D-Ribulose 1,5-bisphosphate; (R)-Methylmalonyl-CoA; Ethylene glycol; Mesaconate; 3-Ethylmalate; 3-Oxalomalate; 3-Propylmalate; Formyl phosphate; 2-Hydroxy-3-oxoadipate; 2-Hydroxy-3-oxosuccinate; trans-2,3-Epoxysuccinate; (R)-3-Hydroxybutanoyl-CoA; L-threo-3-Methylaspartate; L-Malyl-CoA; Iminoaspartate; L-erythro-3-Methylmalyl-CoA; 2-Methylfumaryl-CoA; N-Formylderivatives; (2S)-Ethylmalonyl-CoA; (2S)-Methylsuccinyl-CoA; D-erythro-3-Hydroxyaspartate; (2R)-Ethylmalonyl-CoA; D-Ribulose 1-phosphate

## Related pathways
Glycolysis / Gluconeogenesis; Citrate cycle (TCA cycle); Pentose phosphate pathway; Ascorbate and aldarate metabolism; Fatty acid degradation; Purine metabolism; Alanine, aspartate and glutamate metabolism; Glycine, serine and threonine metabolism; Cysteine and methionine metabolism; Pyruvate metabolism; Vitamin B6 metabolism; Nitrogen metabolism
